A KEGG organism pathway
Organism: Tolypothrix sp. PCC 7910 (Prokaryotes > Bacteria > Cyanobacteriota > Tolypothrix)
Genes are placed on KEGG's reference pathway by orthology. The organism may not use every step.

Genes:
HCG51_11755: ribonuclease E/G [K08300; EC 3.1.26.12]
eno (HCG51_23920): phosphopyruvate hydratase [K01689; EC 4.2.1.11]
HCG51_24070: polyribonucleotide nucleotidyltransferase [K00962; EC 2.7.7.8]
HCG51_27280: DEAD/DEAH box helicase [K11927; EC 5.6.2.7]
HCG51_22320: VacB/RNase II family 3'-5' exoribonuclease [K12573; EC 3.1.13.1]
HCG51_14825: DEAD/DEAH box helicase [K05592; EC 5.6.2.7]
HCG51_07810: ATP-dependent DNA helicase RecQ [K03654; EC 5.6.2.4]
recQ (HCG51_19490): DNA helicase RecQ [K03654; EC 5.6.2.4]
HCG51_29335: ATP-dependent DNA helicase RecQ [K03654; EC 5.6.2.4]
HCG51_09115: ribonuclease J [K12574; EC 3.1.-.-]
dnaK (HCG51_04985): molecular chaperone DnaK [K04043]
dnaK (HCG51_14835): molecular chaperone DnaK [K04043]
dnaK (HCG51_16295): molecular chaperone DnaK [K04043]
groL (HCG51_04070): chaperonin GroEL [K04077; EC 5.6.1.7]
groL (HCG51_09225): chaperonin GroEL [K04077; EC 5.6.1.7]
groL (HCG51_31335): chaperonin GroEL [K04077; EC 5.6.1.7]
HCG51_23635: RNA-binding protein hfq [K03666]
ppk1 (HCG51_04265): polyphosphate kinase 1 [K00937; EC 2.7.4.1]
ppk1 (HCG51_20420): polyphosphate kinase 1 [K00937; EC 2.7.4.1]
ppk1 (HCG51_33675): polyphosphate kinase 1 [K00937; EC 2.7.4.1]

This pathway is RNA degradation - Tolypothrix sp. PCC 7910.
KEGG pathway toq03018
Class: Genetic Information Processing > Folding, sorting and degradation
